Vancomycin resistance - Streptococcus nidrosiense
KEGG pathway snid01502
Organism: Streptococcus nidrosiense (Prokaryotes > Bacteria > Bacilli > Streptococcus)
The steps and any description are KEGG's general ones. This genome's genes are matched to them by orthology.
Only part of this genome's gene assignments is listed here.
Class: Human Diseases > Drug resistance: antimicrobial

[Genes]
- mraY (AAFQ93_03730): phospho-N-acetylmuramoyl-pentapeptide-transferase [K01000; EC 2.7.8.13]
- alr (AAFQ93_03490): alanine racemase [K01775; EC 5.1.1.1]
- murF (AAFQ93_00370): UDP-N-acetylmuramoyl-tripeptide--D-alanyl-D-alanine ligase [K01929; EC 6.3.2.10]
- ldcB (AAFQ93_04515): zinc D-Ala-D-Ala carboxypeptidase [K07260; EC 3.4.17.14]
